A KEGG organism pathway
Organism: Methylophilus medardicus (Prokaryotes > Bacteria > Betaproteobacteria > Methylophilus)
The steps and any description are KEGG's general ones. This genome's genes are matched to them by orthology.
Only part of this genome's gene assignments is listed here.

## Reactions
  Geranylgeranyl diphosphate => Prephytoene diphosphate. 2 Geranylgeranyl diphosphate <=> Diphosphate + Prephytoene diphosphate (R02065, EC 2.5.1.32). Catalysed by 15-cis-phytoene synthase: hpnD (FIU01_04765).
  Prephytoene diphosphate => 15-cis-Phytoene. Prephytoene diphosphate <=> Diphosphate + 15-cis-Phytoene (R04218, EC 2.5.1.32). Catalysed by 15-cis-phytoene synthase: hpnD.
  Prephytoene diphosphate => 15-cis-Phytoene. Prephytoene diphosphate <=> all-trans-Phytoene + Diphosphate (R07270, EC 2.5.1.32). Catalysed by 15-cis-phytoene synthase: hpnD.

Name of this pathway: Carotenoid biosynthesis - Methylophilus medardicus
KEGG pathway mmec00906
Class: Metabolism > Metabolism of terpenoids and polyketides
